Pathway: Ribosome - Cupriavidus pinatubonensis JMP134
KEGG pathway reu03010
Organism: Cupriavidus pinatubonensis JMP134 (Prokaryotes > Bacteria > Betaproteobacteria > Cupriavidus)
Projected from a reference pathway through KEGG orthologs, so not all of it need apply to this organism.
Class: Genetic Information Processing > Translation

Genes
* Reut_AR0020: 16S ribosomal RNA [K01977]
* Reut_AR0053: 16S ribosomal RNA [K01977]
* Reut_AR0063: 16S ribosomal RNA [K01977]
* Reut_BR0070: 16S ribosomal RNA [K01977]
* Reut_BR0078: 16S ribosomal RNA [K01977]
* Reut_BR0083: 16S ribosomal RNA [K01977]
* Reut_AR0019: 23S ribosomal RNA [K01980]
* Reut_AR0050: 23S ribosomal RNA [K01980]
* Reut_AR0060: 23S ribosomal RNA [K01980]
* Reut_BR0073: 23S ribosomal RNA [K01980]
* Reut_BR0081: 23S ribosomal RNA [K01980]
* Reut_BR0084: 23S ribosomal RNA [K01980]
* Reut_AR0018: 5S ribosomal RNA [K01985]
* Reut_AR0049: 5S ribosomal RNA [K01985]
* Reut_AR0059: 5S ribosomal RNA [K01985]
* Reut_BR0074: 5S ribosomal RNA [K01985]
* Reut_BR0082: 5S ribosomal RNA [K01985]
* Reut_BR0085: 5S ribosomal RNA [K01985]
* Reut_A2569: SSU ribosomal protein S1P [K02945]
* Reut_A1881: SSU ribosomal protein S2P [K02967]
* Reut_A3173: SSU ribosomal protein S3P [K02982]
* Reut_A3155: SSU ribosomal protein S4P [K02986]
* Reut_A3162: SSU ribosomal protein S5P [K02988]
* Reut_A2006: SSU ribosomal protein S6P [K02990]
* Reut_A3184: SSU ribosomal protein S7P [K02992]
* Reut_A3165: SSU ribosomal protein S8P [K02994]
* Reut_A0469: SSU ribosomal protein S9P [K02996]
* Reut_A3181: SSU ribosomal protein S10P [K02946]
* Reut_A3156: SSU ribosomal protein S11P [K02948]
* Reut_A3185: SSU ribosomal protein S12P [K02950]
* Reut_A3157: SSU ribosomal protein S13P [K02952]
* Reut_A3166: SSU ribosomal protein S14P [K02954]
* Reut_A0956: SSU ribosomal protein S15P [K02956]
* Reut_A2540: SSU ribosomal protein S16P [K02959]
* Reut_A3170: SSU ribosomal protein S17P [K02961]
* Reut_A2004: SSU ribosomal protein S18P [K02963]
* Reut_B5729: SSU ribosomal protein S18P [K02963]
* Reut_A3175: SSU ribosomal protein S19P [K02965]
* Reut_A2765: SSU ribosomal protein S20P [K02968]
* Reut_A2294: SSU ribosomal protein S21P [K02970]
* Reut_A3192: LSU ribosomal protein L1P [K02863]
* Reut_A3176: LSU ribosomal protein L2P [K02886]
* Reut_A3179: LSU ribosomal protein L3P [K02906]
* Reut_A3178: LSU ribosomal protein L4P [K02926]
* Reut_A3167: LSU ribosomal protein L5P [K02931]
* Reut_A3164: LSU ribosomal protein L6P [K02933]
* Reut_A2003: LSU ribosomal protein L9P [K02939]
* Reut_A3191: LSU ribosomal protein L10P [K02864]
* Reut_A3193: LSU ribosomal protein L11P [K02867]
* Reut_A3190: LSU ribosomal protein L12P [K02935]
* Reut_A0468: LSU ribosomal protein L13P [K02871]
* Reut_A3169: LSU ribosomal protein L14P [K02874]
* Reut_A3160: LSU ribosomal protein L15P [K02876]
* Reut_A3172: LSU ribosomal protein L16P [K02878]
* Reut_A3153: LSU ribosomal protein L17P [K02879]
* Reut_A3163: LSU ribosomal protein L18P [K02881]
* Reut_A2537: LSU ribosomal protein L19P [K02884]
* Reut_A1278: LSU ribosomal protein L20P [K02887]
* Reut_A2958: LSU ribosomal protein L21P [K02888]
* Reut_A3174: LSU ribosomal protein L22P [K02890]
* Reut_A3177: LSU ribosomal protein L23P [K02892]
* Reut_A3168: LSU ribosomal protein L24P [K02895]
* Reut_A0341: LSU ribosomal protein L25P [K02897]
* Reut_A2957: LSU ribosomal protein L27P [K02899]
* Reut_A2733: LSU ribosomal protein L28P [K02902]
* Reut_A3171: LSU ribosomal protein L29P [K02904]
* Reut_A3161: LSU ribosomal protein L30P [K02907]
* Reut_A2120: LSU ribosomal protein L31P [K02909]
* Reut_A2267: LSU ribosomal protein L32P [K02911]
* Reut_A2734: LSU ribosomal protein L33P [K02913]
* Reut_A3463: LSU ribosomal protein L34P [K02914]
* Reut_A1277: Ribosomal protein L35 [K02916]
* Reut_A3158: LSU ribosomal protein L36P [K02919]
